Gluconeogenesis in Tetragenococcus halophilus subsp. halophilus

Class: Carbohydrate biosynthesis. Proteins placed by automatic annotation (unreviewed entries).

Member: fructose-bisphosphatase (EC 3.1.3.11). Genes: fbp (TEHN7118_0427, A0A2H6CRL5)
  beta-D-fructose 1,6-bisphosphate + H2O = beta-D-fructose 6-phosphate + phosphate [RHEA:11064]
Member: glucose-6-phosphate isomerase (EC 5.3.1.9). Genes: pgi (TEHN7118_0497, A0A2H6CRT6)
  alpha-D-glucose 6-phosphate = beta-D-fructose 6-phosphate [RHEA:11816]
Member: triose-phosphate isomerase (EC 5.3.1.1). Genes: tpiA (TEHN7118_1498, A0A2H6CNN7), TEHN7118_0191 (A0A2H6CQW3)
  D-glyceraldehyde 3-phosphate = dihydroxyacetone phosphate [RHEA:18585]
Member: phosphoenolpyruvate carboxykinase (ATP) (EC 4.1.1.49). Genes: TEHN7118_0613 (A0A2H6CS38)
  oxaloacetate + ATP = phosphoenolpyruvate + ADP + CO2 [RHEA:18617]
